Tricarboxylic acid cycle in Tistrella mobilis KA081020-065

Class: Carbohydrate metabolism. Proteins placed by automatic annotation (unreviewed entries).

Sub-pathway: isocitrate from oxaloacetate
Step 1 of 2: citrate synthase (unknown stereospecificity) (EC 2.3.3.16); citrate (Si)-synthase (EC 2.3.3.1). Genes: citA (TMO_0010, I3TGG1), gltA (TMO_3028, I3TQ28)
  oxaloacetate + acetyl-CoA + H2O = citrate + CoA + H(+) [RHEA:16845]
Step 1 of 2: citrate synthase (unknown stereospecificity) (EC 2.3.3.16); citrate (Si)-synthase (EC 2.3.3.1); 2-methylcitrate synthase (EC 2.3.3.5). Genes: prpC (TMO_2414, I3TNB4)
  oxaloacetate + acetyl-CoA + H2O = citrate + CoA + H(+) [RHEA:16845]
  propanoyl-CoA + oxaloacetate + H2O = (2S,3S)-2-methylcitrate + CoA + H(+) [RHEA:23780]
Step 2 of 2: aconitate hydratase (EC 4.2.1.3). Genes: TMO_3061 (I3TQ61)
  citrate = D-threo-isocitrate [RHEA:10336]

Sub-pathway: succinate from succinyl-CoA (ligase route)
Step 1 of 1: succinate--CoA ligase (ADP-forming) (EC 6.2.1.5); succinate--CoA ligase (GDP-forming) (EC 6.2.1.4). Genes: sucD (TMO_3007, I3TQ07)
  succinate + ATP + CoA = succinyl-CoA + ADP + phosphate [RHEA:17661]
  GTP + succinate + CoA = succinyl-CoA + GDP + phosphate [RHEA:22120]
Step 1 of 1: succinate--CoA ligase (ADP-forming) (EC 6.2.1.5); succinate--CoA ligase (GDP-forming) (EC 6.2.1.4); malate--CoA ligase (EC 6.2.1.9). Genes: sucC (TMO_3008, I3TQ08)
  succinate + ATP + CoA = succinyl-CoA + ADP + phosphate [RHEA:17661]
  GTP + succinate + CoA = succinyl-CoA + GDP + phosphate [RHEA:22120]
  (S)-malate + ATP + CoA = (S)-malyl-CoA + ADP + phosphate [RHEA:26193]

Sub-pathway: fumarate from succinate (eukaryal route)
Step 1 of 1: succinate dehydrogenase (EC 1.3.5.1). Genes: sdhA (TMO_3275, I3TQS5), sdhB (TMO_3276, I3TQS6)
  a quinone + succinate = fumarate + a quinol [RHEA:40523]

Sub-pathway: (S)-malate from fumarate
Step 1 of 1: fumarate hydratase (EC 4.2.1.2). Genes: fumC (TMO_0081, I3TGN2)
  (S)-malate = fumarate + H2O [RHEA:12460]

Not placed at a step:
Other members. Genes: sdhD (TMO_3274, I3TQS4)
